chlorophyll a degradation I

Organism: Vitis vinifera
Source: GrapeCyc enzyme list, placed on PMN pathways by enzyme name (computationally predicted pathway/genome database)

Identifier: PWY-5098
Pathway class: Chlorophyll a Degradation
Evidence in the reference record: computational

Summary (from the reference record of this pathway):
General Information: Chlorophyll degradation, corresponding to the loss of green color, is an integral part of leaf senescence and fruit ripening [PMID 16113212, 15012204, 10767575, 12675736]. Chlorophyll degradation occurs in plastids and is divided into early steps which are common to all plants and lead to the production of a colourless, blue-fluorescing intermediate (primary fluorescent chlorophyll catabolite or pFCC) via the formation of a red chlorophyll catabolite (RCC). The final steps of chlorophyll catabolism are species-specific and involve a diversity of modifications of pFCC before the catabolites are finally stored in the vacuole in the form of NCCs [PMID 15012204, 16448336]. NCCs share a common tetrapyrrolic skeleton with an oxygenolytically opened porphyrin macrocycle, with peripheral, species-specific modification at several side chains within different NCCs. The final conversion of modified FCCs to NCCs is a non-enzymatic reaction catalyzed by the acidic vacuolar pH. Enzymatic steps: One of the first step of chlorophyll degradation is dephytylation, or removal of the phytol moiety of the compound. A substantial portion of this phytol remains esterified with fatty acids and with acetic acid, whilst the rest is photooxidatively converted into various isoprenoid compounds. This step is catalyzed by chlorophyllases which have been described in several plants species (for review see [PMID 16448336]) and acts primarily on chlorophyll a. The second enzyme of the pathway, Mg dechelatase, remains elusive. This enzyme catalyzes the release of Mg2+ from chlorophyllide a in exchange from two protons to form pheophorbide a. Since the purification of the protein has been unsuccessful and has led to the detection of a low-molecular-weight compound rather than a protein, the removal of Mg2+ from chlorophyllide a has been postulated to be performed by a 'Mg-dechelating substance', or MCS. It is uncertain whether MCS represents an active cofactor of Mg-dechelatase. The structure of either Mg-dechelatase or MCS remains to be determined [PMID 16448336]. The next two steps are decisive in the loss of green colour. The ring-opening of, and production of the first identifiable colourless product pFCC from pheophorbide a requires two proteins from gerontoplasts membranes and stroma. Opening of the ring through oxygenolysis of pheophorbide a is catalyzed by the membrane-localized, nonheme iron-containing monooxygenase, pheophorbide a oxygenase (PaO) which yields red bilin RCC. This compound is channeled to RCCR which further reduces it to form pFCC. Both enzymes use reduced ferredoxin as immediate electron donor[PMID 15012204].

Steps:
1. chlorophyll a + H2O => H+ + chlorophyllide a + phytol (EC 3.1.1.14; RXN-7738)
   enzyme: Chlorophyllase, encoded by Vitvi07g02114, Vitvi07g02115, Vitvi07g02119, Vitvi07g02120, Vitvi07g02123, Vitvi05g00556
2. chlorophyllide a + 2 H+ => pheophorbide a + Mg2+ (EC 4.99.1.10; RXN-7739)
   enzyme: magnesium dechelatase, encoded by Vitvi18g02509, Vitvi02g00429, Vitvi18g00193
3. pheophorbide a + dioxygen + 2 reduced ferredoxin [iron-sulfur] cluster + 2 H+ => epoxypheophorbide a + H2O + 2 oxidized ferredoxin [iron-sulfur] cluster (RXN-17252)
   enzyme: Pheophorbide a oxygenase, encoded by Vitvi04g00633, Vitvi06g00064, Vitvi06g01354, Vitvi06g04017, Vitvi06g04019, Vitvi06g04022
4. epoxypheophorbide a + H2O => red chlorophyll catabolite (RXN-17253; spontaneous)
5. red chlorophyll catabolite + 2 reduced ferredoxin [iron-sulfur] cluster + 2 H+ => primary fluorescent chlorophyll catabolite + 2 oxidized ferredoxin [iron-sulfur] cluster (EC 1.3.7.12; RXN-7741)
   enzyme: red chlorophyll catabolite reductase, encoded by Vitvi07g01750
6. pheophorbide a + H2O + H+ => pyropheophorbide a + methanol + CO2 (EC 3.1.1.82; 3.1.1.82-RXN)
   enzyme: pheophorbidase, encoded by Vitvi18g02130
   follows step 2

Genes (17): Vitvi07g02114, Vitvi07g02115, Vitvi07g02119, Vitvi07g02120, Vitvi07g02123, Vitvi05g00556, Vitvi18g02509, Vitvi02g00429, Vitvi18g00193, Vitvi04g00633, Vitvi06g00064, Vitvi06g01354, Vitvi06g04017, Vitvi06g04019, Vitvi06g04022, Vitvi07g01750, Vitvi18g02130
